TF network involved in salinity response

Organism: Capsicum annuum
Source: Plant Reactome R-CAN-9766881

Inferred computationally, by protein orthology, from the curated rice pathway; names of forms and residue numbers follow that pathway's proteins.

Part of: Response to salinity

Steps (the source gives no order; links and order are inferred where one step's product is used by another):

1. Expression of OsNAC2
Outputs: T459_07005
Location: nucleoplasm
Positive regulators: ABA
Where:
  ABA = (+)-abscisate
Followed by: step 3

2. Transcription of OsNAC1/OMTN1 in response to salinity
Outputs: T459_07005
Location: nucleoplasm
Followed by: step 3

3. Expression of OsSAPK1
Outputs: Homologues of SAPK1
Location: nucleoplasm
Inhibited by: T459_07005
Where:
  Homologues of SAPK1 = any of SAPK1 (T459_13822), SAPK1 (T459_29364)

4. Expression of MPK5
Outputs: MPK5 (MK1)
Location: nucleoplasm

5. Expression of MPK8
Outputs: Homologues of MPK8
Location: nucleoplasm
Where:
  Homologues of MPK8 = any of MPK8 (T459_24746), MPK8 (LOC107878561)

6. Expression of MPK15
Outputs: MPK15 (T459_02808)
Location: nucleoplasm

7. Expression of OsERF101 (OsRAP2.6)
Outputs: Homologues of OsERF101
Location: nucleoplasm
Positive regulators: T459_17294
Where:
  Homologues of OsERF101 = any of LOC107862115, LOC107875981, LOC107849618

8. Expression of SNAC2 (OsNAC6)
Outputs: Homologues of SNAC2 (OsNAC6)
Location: nucleoplasm
Positive regulators: sodium chloride
Where:
  Homologues of SNAC2 (OsNAC6) = any of SNAC2 (OsNAC6) (T459_16867), SNAC2 (OsNAC6) (T459_12184)

9. Expression of OsAB15
Outputs: ABI5 (T459_22365)
Location: nucleoplasm

10. Expression of OsWRKY13
Outputs: T459_20260
Location: nucleoplasm

11. Transcription of OsNAC10 in response to salinity
Outputs: Homologues of OsNAC10
Location: nucleoplasm
Where:
  Homologues of OsNAC10 = any of T459_14511, LOC107847606

12. Transcription of ONAC131 in response to salinity
Outputs: LOC107847606
Location: nucleoplasm
Positive regulators: T459_12633

Participating genes (18): LOC107847606, LOC107849618, LOC107862115, LOC107875981, LOC107878561, MK1, T459_02808, T459_07005, T459_12184, T459_12633, T459_13822, T459_14511, T459_16867, T459_17294, T459_20260, T459_22365, T459_24746, T459_29364